A KEGG organism pathway
Organism: Aggregatibacter sp. oral taxon 513 (Prokaryotes > Bacteria > other Gammaproteobacteria > Aggregatibacter)
Derived from the reference map by orthology, which does not show that the pathway is active here.

Interactions and regulation (reference wiring, genes placed by orthology):
* 4-Amino-5-hydroxymethyl-2-methylpyrimidine/N-Formyl-4-amino-5-aminomethyl-2-methylpyrimidine is linked to the complex of J5A60_07410 [thiZ] + J5A60_07415 [thiX] + J5A60_07425 [thiY] (relation type not given).
* L-Arginine is linked to the complex of artP + artQ + artM + J5A60_02395 [artI] (relation type not given).
* Spermidine/Putrescine is linked to the complex of potA + potB + potC + J5A60_03045 [potD]/J5A60_08525 [potD] (relation type not given).
* Thiamine is linked to the complex of thiQ + thiP + thiB (relation type not given).
* Fe3+ is linked to the complex of fbpC/J5A60_05135 [afuC]/J5A60_07845 [afuC] + J5A60_05140 [afuB]/J5A60_06390 [afuB]/J5A60_07840 [afuB] + J5A60_05145 [afuA] group (J5A60_05145 [afuA], J5A60_06240 [afuA], J5A60_06380 [afuA], J5A60_06385 [afuA], J5A60_07820 [afuA]) (relation type not given).
* Molybdate is linked to the complex of modC + modB + modA (relation type not given).
* L-Cystine is linked to the complex of J5A60_08555 [tcyC] + J5A60_08550 [tcyB] + J5A60_08545 [tcyA] (relation type not given).
* Lipoprotein is linked to the complex of lolD + lolE/J5A60_05260 [lolC_E_F] (relation type not given).
* Lipopolysaccharide is linked to the complex of lptB + lptG + lptF (relation type not given).
* Heme is linked to the complex of ccmA + ccmB + J5A60_02050 [ccmC] (relation type not given).
* D-Methionine is linked to the complex of metN + J5A60_00535 [metI] + J5A60_00530 [metQ] (relation type not given).
* Fe(III)dicitrate is linked to the complex of J5A60_02605 [fecB] + fecC + fecE + fecD (relation type not given).
* Phospholipid is linked to the complex of mlaF + mlaE + mlaC + mlaD + J5A60_02255 [mlaB] (relation type not given).
* Zinc cation is linked to the complex of znuC + znuB + znuA (relation type not given).
* Fe2+/Manganese is linked to the complex of afeB + J5A60_03165 [sitD] + J5A60_03170 [sitC] + afeA (relation type not given).
* Methyl beta-D-galactoside is linked to the complex of mglA + mglC + mglB (relation type not given).
* Cobalt ion is linked to the complex of J5A60_06115 [cbiQ] + cbiM + J5A60_06110 [cbiO] (relation type not given).
* Nickel is linked to the complex of J5A60_06115 [cbiQ] + cbiM + J5A60_06110 [cbiO] + J5A60_06130 [cbiK] (relation type not given).

Genes:
* J5A60_07425: ABC transporter substrate-binding protein [K15598]
* J5A60_07415: ABC transporter permease [K15599]
* J5A60_07410: ABC transporter ATP-binding protein [K15600]
* modA (J5A60_05365): molybdate ABC transporter substrate-binding protein [K02020]
* modB (J5A60_05360): molybdate ABC transporter permease subunit [K02018]
* modC (J5A60_05355): molybdenum ABC transporter ATP-binding protein ModC [K02017; EC 7.3.2.5]
* J5A60_05145: ABC transporter substrate-binding protein [K02012]
* J5A60_06240: ABC transporter substrate-binding protein [K02012]
* J5A60_06380: ABC transporter substrate-binding protein [K02012]
* J5A60_06385: ABC transporter substrate-binding protein [K02012]
* J5A60_07820: iron ABC transporter substrate-binding protein [K02012]
* J5A60_05140: iron ABC transporter permease [K02011]
* J5A60_06390: iron ABC transporter permease [K02011]
* J5A60_07840: iron ABC transporter permease [K02011]
* J5A60_05135: ATP-binding cassette domain-containing protein [K02010; EC 7.2.2.7]
* fbpC (J5A60_06395): ferric ABC transporter ATP-binding protein [K02010; EC 7.2.2.7]
* J5A60_07845: ABC transporter ATP-binding protein [K02010; EC 7.2.2.7]
* thiB (J5A60_05940): thiamine ABC transporter substrate binding subunit [K02064]
* thiP (J5A60_05935): thiamine/thiamine pyrophosphate ABC transporter permease ThiP [K02063]
* thiQ (J5A60_05930): thiamine ABC transporter ATP-binding protein [K02062; EC 7.6.2.15]
* J5A60_03045: extracellular solute-binding protein [K11069]
* J5A60_08525: extracellular solute-binding protein [K11069]
* potC (J5A60_03050): spermidine/putrescine ABC transporter permease PotC [K11070]
* potB (J5A60_03055): spermidine/putrescine ABC transporter permease PotB [K11071]
* potA (J5A60_03060): spermidine/putrescine ABC transporter ATP-binding protein PotA [K11072; EC 7.6.2.11]
* mlaC (J5A60_02260): phospholipid-binding protein MlaC [K07323]
* mlaD (J5A60_02265): outer membrane lipid asymmetry maintenance protein MlaD [K02067]
* mlaE (J5A60_02270): lipid asymmetry maintenance ABC transporter permease subunit MlaE [K02066]
* J5A60_02255: lipid asymmetry maintenance protein MlaB [K07122]
* mlaF (J5A60_02275): phospholipid ABC transporter ATP-binding protein MlaF [K02065]
* mglB (J5A60_02740): galactose/glucose ABC transporter substrate-binding protein MglB [K10540]
* mglC (J5A60_02730): galactose/methyl galactoside ABC transporter permease MglC [K10541]
* mglA (J5A60_02735): galactose/methyl galactoside ABC transporter ATP-binding protein MglA [K10542; EC 7.5.2.11]
* J5A60_02395: transporter substrate-binding domain-containing protein [K09997]
* artM (J5A60_02405): arginine ABC transporter permease ArtM [K09998]
* artQ (J5A60_02400): arginine ABC transporter permease ArtQ [K09999]
* artP (J5A60_02390): arginine ABC transporter ATP-binding protein ArtP [K10000; EC 7.4.2.1]
* J5A60_08545: amino acid ABC transporter substrate-binding protein [K02424]
* J5A60_08550: amino acid ABC transporter permease [K10009]
* J5A60_08555: amino acid ABC transporter ATP-binding protein [K10010; EC 7.4.2.1]
* J5A60_00530: MetQ/NlpA family lipoprotein [K02073]
* J5A60_00535: ABC transporter permease [K02072]
* metN (J5A60_00540): methionine ABC transporter ATP-binding protein MetN [K02071]
* J5A60_03510: ABC transporter substrate-binding protein [K19226]
* J5A60_03505: ABC transporter permease subunit [K19227]
* J5A60_03500: ABC transporter permease subunit [K19228]
* J5A60_03495: ATP-binding cassette domain-containing protein [K19229]
* J5A60_03490: ATP-binding cassette domain-containing protein [K19230]
* J5A60_02605: Fe(3+) dicitrate ABC transporter substrate-binding protein FecB [K23181]
* fecD (J5A60_02595): Fe(3+) dicitrate ABC transporter permease subunit FecD [K23182]
* fecC (J5A60_02600): iron-dicitrate ABC transporter permease FecC [K23183]
* fecE (J5A60_02590): Fe(3+) dicitrate ABC transporter ATP-binding protein FecE [K23184; EC 7.2.2.18]
* znuA (J5A60_06725): zinc ABC transporter substrate-binding protein ZnuA [K09815]
* znuB (J5A60_06050): zinc ABC transporter permease subunit ZnuB [K09816]
* znuC (J5A60_06045): zinc ABC transporter ATP-binding protein ZnuC [K09817; EC 7.2.2.20]
* afeA (J5A60_03180): iron ABC transporter substrate-binding protein AfeA [K11604]
* J5A60_03170: metal ABC transporter permease [K11605]
* J5A60_03165: metal ABC transporter permease [K11606]
* afeB (J5A60_03175): ironABC transporter ATP-binding protein AfeB [K11607]
* cbiM (J5A60_06120): cobalt transporter CbiM [K02007]
* J5A60_06115: energy-coupling factor transporter transmembrane protein EcfT [K02008]
* J5A60_06110: energy-coupling factor ABC transporter ATP-binding protein [K02006]
* J5A60_06130: DUF4198 domain-containing protein [K10094]
* J5A60_06125: carboxypeptidase regulatory-like domain-containing protein [K16915]
* lolE (J5A60_05250): lipoprotein-releasing ABC transporter permease subunit LolE [K09808]
* J5A60_05260: lipoprotein-releasing ABC transporter permease subunit [K09808]
* lolD (J5A60_05255): lipoprotein-releasing ABC transporter ATP-binding protein LolD [K09810; EC 7.6.2.-]
* ccmD (J5A60_02055): heme exporter protein CcmD [K02196]
* J5A60_02050: heme ABC transporter permease [K02195]
* ccmB (J5A60_02045): heme exporter protein CcmB [K02194]
* ccmA (J5A60_02040): cytochrome c biogenesis heme-transporting ATPase CcmA [K02193; EC 7.6.2.5]
* lptF (J5A60_06065): LPS export ABC transporter permease LptF [K07091]
* lptG (J5A60_06060): LPS export ABC transporter permease LptG [K11720]
* lptB (J5A60_02290): LPS export ABC transporter ATP-binding protein [K06861; EC 7.5.2.5]
* ftsX (J5A60_07940): permease-like cell division protein FtsX [K09811]
* ftsE (J5A60_07945): cell division ATP-binding protein FtsE [K09812]
* msbA (J5A60_04130): lipid A ABC transporter ATP-binding protein/permease MsbA [K11085; EC 7.5.2.6]
* J5A60_00880: ABC transporter ATP-binding protein [K18893]
* cydC (J5A60_03655): cysteine/glutathione ABC transporter ATP-binding protein/permease CydC [K16012]
* cydD (J5A60_03660): cysteine/glutathione ABC transporter permease/ATP-binding protein CydD [K16013]
* J5A60_04405: MacB family efflux pump subunit [K05685; EC 7.6.2.-]
* J5A60_01445: ABC transporter ATP-binding protein/permease [K02471]

The pathway described above: ABC transporters - Aggregatibacter sp. oral taxon 513
KEGG pathway agj02010
Class: Environmental Information Processing > Membrane transport

The ATP-binding cassette (ABC) transporters form one of the largest known protein families, and are widespread in bacteria, archaea, and eukaryotes. They couple ATP hydrolysis to active transport of a wide variety of substrates such as ions, sugars, lipids, sterols, peptides, proteins, and drugs. The structure of a prokaryotic ABC transporter usually consists of three components; typically two integral membrane proteins each having six transmembrane segments, two peripheral proteins that bind and hydrolyze ATP, and a periplasmic (or lipoprotein) substrate-binding protein. Many of the genes for the three components form operons as in fact observed in many bacterial and archaeal genomes. On the other hand, in a typical eukaryotic ABC transporter, the membrane spanning protein and the ATP-binding protein are fused, forming a multi-domain protein with the membrane-spanning domain (MSD) and the nucleotide-binding domain (NBD).
